Organism: Homo sapiens

Predicted complexes listed under this subunit:
1. ZNHIT1, YEATS4, SRCAP, JAZF1, ACTR6, [this subunit] [hu.MAP]

Subunit: DMAP1